Organism: Gracilibacillus ureilyticus. Proteins placed by automatic annotation (unreviewed entries).

Sub-pathway: UMP from uracil
Step 1 of 1: uracil phosphoribosyltransferase (EC 2.4.2.9). Genes: upp (SAMN04487944_11889, A0A1H9UNS6)
  UMP + diphosphate = 5-phospho-alpha-D-ribose 1-diphosphate + uracil [RHEA:13017]

Sub-pathway: UMP from uridine
Step 1 of 1: uridine/cytidine kinase (EC 2.7.1.48). Genes: udk (SAMN04487944_10929, A0A1H9RMT4)
  uridine + ATP = UMP + ADP + H(+) [RHEA:16825]
  cytidine + ATP = CMP + ADP + H(+) [RHEA:24674]

Pathway: UMP biosynthesis via salvage pathway (pyrimidine metabolism) in Gracilibacillus ureilyticus.
